Coenzyme A biosynthesis in Micromonospora taraxaci

Class: Cofactor biosynthesis. Proteins placed by automatic annotation (unreviewed entries).

Sub-pathway: CoA from (R)-pantothenate
Step 1 of 5: pantothenate kinase (EC 2.7.1.33). Genes: coaX (FHU34_11635, A0A561VUP3)
  (R)-pantothenate + ATP = (R)-4'-phosphopantothenate + ADP + H(+) [RHEA:16373]
Step 3 of 5: phosphopantothenoylcysteine decarboxylase (EC 4.1.1.36); phosphopantothenate--cysteine ligase (CTP) (EC 6.3.2.5). Genes: coaBC (FHU34_114520, A0A561W5J6)
  N-[(R)-4-phosphopantothenoyl]-L-cysteine + H(+) = (R)-4'-phosphopantetheine + CO2 [RHEA:16793]
  (R)-4'-phosphopantothenate + L-cysteine + CTP = N-[(R)-4-phosphopantothenoyl]-L-cysteine + CMP + diphosphate + H(+) [RHEA:19397]
Step 4 of 5: pantetheine-phosphate adenylyltransferase (EC 2.7.7.3). Genes: coaD (FHU34_115555, A0A561W8F1)
  (R)-4'-phosphopantetheine + ATP + H(+) = 3'-dephospho-CoA + diphosphate [RHEA:19801]
Step 5 of 5: dephospho-CoA kinase (EC 2.7.1.24). Genes: coaE (FHU34_112165, A0A561VYY2)
  3'-dephospho-CoA + ATP = ADP + CoA + H(+) [RHEA:18245]
